A KEGG organism pathway
Organism: Paenibacillus lutimineralis (Prokaryotes > Bacteria > Bacilli > Paenibacillus)
Genes are placed on KEGG's reference pathway by orthology. The organism may not use every step.

[Genes]
  EI981_26400: undecaprenyl/decaprenyl-phosphate alpha-N-acetylglucosaminyl 1-phosphate transferase [K02851; EC 2.7.8.33, 2.7.8.35]
  EI981_13010: MBOAT family protein [K19294]
  EI981_27590: MBOAT family protein [K19294]
  EI981_12270: glycosyltransferase family 2 protein [K11936; EC 2.4.1.-]
  cysE (EI981_25615): serine O-acetyltransferase [K00640; EC 2.3.1.30]

The pathway described above: Exopolysaccharide biosynthesis - Paenibacillus lutimineralis
KEGG pathway plut00543
Class: Metabolism > Glycan biosynthesis and metabolism
